One subsystem of AGORA2 Bacteroides cellulosilyticus ERR2221326, a genome-scale metabolic model of Bacteroides cellulosilyticus ERR2221326, version 2.01: 16 reactions and 27 genes.

1. D-Fructose 1-Phosphate D-Glyceraldehyde-3-Phosphate-Lyase, EC 4.1.2.13
   D-Fructose 1-phosphate <-> Dihydroxyacetone phosphate + D-Glyceraldehyde  (cytosol)
   Genes: ERR2221326.contigs.RAST.CDS.1272 or ERR2221326.contigs.RAST.CDS.4664

2. L-fuculose 1-phosphate aldolase, EC 4.1.2.17
   L-Fuculose 1-phosphate <-> Dihydroxyacetone phosphate + (S)-lactaldehyde  (cytosol)
   Genes: ERR2221326.contigs.RAST.CDS.2957

3. Rhamnulose-1-phosphate aldolase, EC 4.1.2.19
   L-Rhamnulose 1-phosphate <-> Dihydroxyacetone phosphate + (S)-lactaldehyde  (cytosol)
   Genes: ERR2221326.contigs.RAST.CDS.1322

4. L-fucose isomerase, EC 5.3.1.25
   L-fucose <-> L-fuculose  (cytosol)
   Genes: ERR2221326.contigs.RAST.CDS.2956

5. L-fuculokinase, EC 2.7.1.51
   ATP + L-fuculose -> ADP + L-Fuculose 1-phosphate + H+  (cytosol)
   Genes: ERR2221326.contigs.RAST.CDS.2958

6. Hexokinase (D-Mannose:ATP), EC 2.7.1.1, 2.7.1.7
   ATP + D-Mannose -> ADP + H+ + D-Mannose 6-phosphate  (cytosol)

7. Mannose-6-Phosphate Isomerase, EC 5.3.1.8
   D-Mannose 6-phosphate <-> D-Fructose 6-phosphate  (cytosol)
   Genes: ERR2221326.contigs.RAST.CDS.2517 or ERR2221326.contigs.RAST.CDS.5499

8. Phosphomannomutase, EC 5.4.2.8
   D-Mannose 1-phosphate <-> D-Mannose 6-phosphate  (cytosol)
   Genes: ERR2221326.contigs.RAST.CDS.1078

9. Mannose-1-Phosphate Guanylyltransferase (GDP), EC 2.7.7.22
   GDP + H+ + D-Mannose 1-phosphate -> GDP-alpha-D-mannose(2-) + phosphate  (cytosol)
   Genes: ERR2221326.contigs.RAST.CDS.5459 or ERR2221326.contigs.RAST.CDS.1709

10. GDP-D-Mannose Dehydratase, EC 4.2.1.47
   GDP-alpha-D-mannose(2-) -> GDP-4-dehydro-6-deoxy-alpha-D-mannose(2-) + H2O  (cytosol)
   Genes: ERR2221326.contigs.RAST.CDS.1713 or ERR2221326.contigs.RAST.CDS.4593

11. GDP-L-Fucose Synthase, EC 1.1.1.271
   GDP-4-dehydro-6-deoxy-alpha-D-mannose(2-) + H+ + NADPH -> GDP-L-fucose(2-) + NADP+  (cytosol)
   Genes: ERR2221326.contigs.RAST.CDS.1710 or ERR2221326.contigs.RAST.CDS.4592

12. Alpha-galactosidase (EC 3.2.1.22)
   H2O + mannotriose (beta-1,4) <-> D-Galactose + Melibiose  (cytosol)
   Genes: ERR2221326.contigs.RAST.CDS.44 or ERR2221326.contigs.RAST.CDS.3189 or ERR2221326.contigs.RAST.CDS.306 or ERR2221326.contigs.RAST.CDS.340 or ERR2221326.contigs.RAST.CDS.5272 or ERR2221326.contigs.RAST.CDS.2360 or ERR2221326.contigs.RAST.CDS.3190

13. L-rhamnose isomerase, EC 5.3.1.14
   L-Rhamnose <-> L-Rhamnulose  (cytosol)
   Genes: ERR2221326.contigs.RAST.CDS.1324

14. rhamnulokinase, EC 2.7.1.5
   ATP + L-Rhamnulose -> ADP + H+ + L-Rhamnulose 1-phosphate  (cytosol)
   Genes: ERR2221326.contigs.RAST.CDS.1325

15. xylose isomerase, EC 5.3.1.5
   D-glucose <-> D-Fructose  (cytosol)
   Genes: ERR2221326.contigs.RAST.CDS.4653

16. Hexokinase (D-Fructose:ATP), EC 2.7.1.1, 2.7.1.4
   ATP + D-Fructose -> ADP + D-Fructose 6-phosphate + H+  (cytosol)
   Genes: ERR2221326.contigs.RAST.CDS.5276 or ERR2221326.contigs.RAST.CDS.4972

Subsystem: Fructose and mannose metabolism